DIAPH2
Organism: Homo sapiens
Evidence: text mining, prediction, high-throughput screens or automatic expansion of pathway diagrams; not curated as such by hand
Identifier: O60879
Protein name: Protein diaphanous homolog 2

Text-mined or predicted regulation:
- NR5A2 (Nuclear receptor subfamily 5 group A member 2) induces transcription of DIAPH2 [GEREDB; PMID 10882130]
- Transcription factors without a cited paper, each regulates transcription of DIAPH2: CEBPA, CTCF, E2F1, E2F4, EGR1, ESR1, ETS1, FOXA1, GATA2, GATA3, HNF4A, RUNX1, SPI1, STAT1, TAL1, TFAP2C [PAZAR, DoRothEA confidence D]; EOMES, SATB1, SOX11, SOX2 [ReMap, DoRothEA confidence D]; TCF4 [ENCODE-proximal]